# Fras1
Organism: Mus musculus (translated from human by orthology)
Identifier: Q80T14
Protein name: Extracellular matrix organizing protein FRAS1

Regulation collected from pathway and interaction resources:
Ar (Androgen receptor) regulates transcription of Fras1 [HTRIdb; PMID 20610535]